Organism: Rothia koreensis. Proteins placed by automatic annotation (unreviewed entries).

Other members. Genes: GMA10_01860 (A0A7K1LFL1)

Pathway: glycosylphosphatidylinositol-anchor biosynthesis (glycolipid biosynthesis) in Rothia koreensis.
